# Autophagy - animal - Monomorium pharaonis (pharaoh ant)
KEGG pathway mpha04140
Organism: Monomorium pharaonis (pharaoh ant) (Eukaryotes > Animals > Insects > Hymenoptera)
Projected from a reference pathway through KEGG orthologs, so not all of it need apply to this organism.
Class: Cellular Processes > Transport and catabolism

[Interactions and regulation (reference wiring, genes placed by orthology)]
- Pten inhibits Phosphatidylinositol-3,4,5-trisphosphate by dephosphorylation.
- Phosphatidylinositol-3,4,5-trisphosphate activates Pdk1.
- Pdk1 activates Akt by phosphorylation.
- Akt inhibits the complex of gig + Tsc1 by phosphorylation.
- The complex of gig + Tsc1 inhibits Rheb.
- Rheb activates the complex of raptor + Tor + PRAS40/105838320 [AKT1S1] + Lst8.
- The complex of raptor + Tor + PRAS40/105838320 [AKT1S1] + Lst8 activates Tap42 and S6k/105840001 [RPS6KB].
- The complex of raptor + Tor + PRAS40/105838320 [AKT1S1] + Lst8 inhibits Atg1 and Atg13 by phosphorylation.
- S6k/105840001 [RPS6KB] indirectly inhibits chico.
- chico activates Pi3K92E/Pi3K21B.
- Pi3K92E/Pi3K21B activates Phosphatidylinositol-3,4,5-trisphosphate by phosphorylation.
- Tap42 activates mts.
- mts inhibits Atg1 by dephosphorylation.
- Atg1 activates 105835347 [ATG2]/118644037 [ATG2], Atg17, Atg13, Atg6 and 105832738 [AMBRA1] by phosphorylation.
- Atg1 activates Atg14.
- Atg1 binds Atg101.
- Atg13 activates Atg9, Atg14 and 105830565 [VMP1].
- Atg13 binds Atg17 and Atg101.
- Atg17 activates Atg16/118648503 [ATG16L1].
- 105830565 [VMP1] activates Atg6.
- Atg6 activates 105834604 [NRBF2] and Pi3K59F.
- 105834604 [NRBF2] activates Pi3K59F.
- Pi3K59F activates 1-Phosphatidyl-D-myo-inositol by phosphorylation.
- Atg14 activates 105834604 [NRBF2].
- Atg14 binds Atg6.
- 105835347 [ATG2]/118644037 [ATG2] binds Atg18a/105834718 [WDR45]/105840791 [WDR45].
- Atg18a/105834718 [WDR45]/105840791 [WDR45] activates Atg16/118648503 [ATG16L1].
- 105832738 [AMBRA1] activates Atg6 by phosphorylation.
- Ras85D/Ras64B/105835603 [MRAS] indirectly activates Pdk1.
- Dsor1 activates rl by phosphorylation.
- rl activates the complex of gig + Tsc1 by phosphorylation.
- Rab8/Rab39 binds GDP.
- Rab8/Rab39 binds GTP.
- Rab8/Rab39 activates ref(2)P/105838304 [SQSTM1]/118647063 [SQSTM1].
- sima indirectly activates BNIP3.
- BNIP3 inhibits Rheb and 105831923 [BCL2L1].
- 105831923 [BCL2L1] inhibits Atg6.
- The complex of RagA-B + RagC-D activates the complex of raptor + Tor + PRAS40/105838320 [AKT1S1] + Lst8.
- Lst8 binds Tor.
- Lkb1 activates AMPKalpha by phosphorylation.
- AMPKalpha activates the complex of gig + Tsc1 by phosphorylation.
- AMPKalpha inhibits raptor by phosphorylation.
- raptor binds Tor.
- 105835774 [CAMKK2] activates AMPKalpha by phosphorylation.
- 105838917 [MAP3K7] activates AMPKalpha by phosphorylation.
- Pka-C1/105830981 [PKA] inhibits AMPKalpha, Atg1, Atg13 and Atg8a/105837759 [MAP1LC] by phosphorylation.
- Pka-C1/105830981 [PKA] activates PRAS40/105838320 [AKT1S1] by phosphorylation.
- PRAS40/105838320 [AKT1S1] inhibits Tor and raptor.
- Itpr inhibits Atg6.
- Syx17 activates Atg14.
- 105836282 [SUPT20H] activates Atg9.
- EndoB activates Uvrag and Atg9.
- Uvrag indirectly inhibits Atg14.
- Uvrag activates Rubicon and Atg6.
- Rubicon indirectly inhibits Pi3K59F.
- Ire1 indirectly activates bsk.
- bsk inhibits 105831923 [BCL2L1] by phosphorylation.
- Gcn2 activates eIF2alpha by phosphorylation.
- 105834007 [DAPK] activates Atg6 by phosphorylation.
- 105836693 [HMGB1] activates Atg6.
- Vps15 activates Pi3K59F.
- 105831889 [MTMR3_4] inhibits 1-Phosphatidyl-1D-myo-inositol 3-phosphate by dephosphorylation.
- 1-Phosphatidyl-1D-myo-inositol 3-phosphate activates Atg18a/105834718 [WDR45]/105840791 [WDR45] and 105833038 [ZFYVE1].
- EDTP inhibits 1-Phosphatidyl-1D-myo-inositol 3-phosphate by dephosphorylation.
- Atg7 activates Atg12 and Atg8a/105837759 [MAP1LC].
- Atg12 binds Atg5.
- Atg10 activates Atg12.
- Atg16/118648503 [ATG16L1] binds the complex of Atg5 + Atg12.
- The complex of Atg12 + Atg5 + Atg16/118648503 [ATG16L1] activates Atg3.
- The complex of Atg12 + Atg5 + Atg16/118648503 [ATG16L1] indirectly activates Atg8a/105837759 [MAP1LC].
- Atg3 activates Atg8a/105837759 [MAP1LC].
- Atg4a/Atg4b activates Atg8a/105837759 [MAP1LC].
- Phosphatidylethanolamine binds Atg8a/105837759 [MAP1LC].
- Atg8a/105837759 [MAP1LC] binds ref(2)P group (ref(2)P, bchs, 105838304 [SQSTM1], 118647063 [SQSTM1]).
- ref(2)P group binds RpL40 group (RpL40, RpS27A, 105836057 [RP-L40e], 105828509 [UBB_C], Ubi-p63E).
- Syx17 binds Snap29.
- Ykt6 binds Snap29.
- Snap29 binds Syx7.
- Atg8a/105837759 [MAP1LC] binds Epg5, Plekhm1, Vps11 group (Vps11, Vps16A, dor, car, Vps39, lt), Bruce and Grasp65.
- Epg5 binds Rab7.
- Grasp65 binds Lamp1.
- Vps11 group binds Rab7.
- Plekhm1 binds Rab7.

[Genes]
- chico (105833897): insulin receptor substrate 1 isoform X1 [K16172]
- Pi3K92E (105830851): phosphatidylinositol 4,5-bisphosphate 3-kinase catalytic subunit beta isoform [K00922; EC 2.7.1.153]
- Pi3K21B (105831984): uncharacterized protein LOC105831984 isoform X1 [K02649]
- Pdk1 (105829835): 3-phosphoinositide-dependent protein kinase 1 isoform X2 [K06276; EC 2.7.11.1]
- Akt (105837266): RAC-beta serine/threonine-protein kinase B [K04456; EC 2.7.11.1]
- Pten (105835031): phosphatidylinositol 3,4,5-trisphosphate 3-phosphatase and dual-specificity protein phosphatase PTEN isoform X1 [K01110; EC 3.1.3.16, 3.1.3.48, 3.1.3.67]
- Ras85D (105828993): GTPase HRas [K07827]
- 105835603: ras-related protein M-Ras isoform X2 [K07831]
- Ras64B (105838331): ras-like protein 2 [K07830]
- Dsor1 (105834200): dual specificity mitogen-activated protein kinase kinase dSOR1 isoform X1 [K04368; EC 2.7.12.2]
- rl (105840576): mitogen-activated protein kinase 1 [K04371; EC 2.7.11.24]
- sima (105835939): uncharacterized protein LOC105835939 isoform X1 [K08268]
- gig (105837229): tuberin isoform X4 [K07207]
- Tsc1 (105832281): hamartin [K07206]
- BNIP3 (105839971): BCL2/adenovirus E1B 19 kDa protein-interacting protein 3 [K15464]
- Rheb (105837142): GTP-binding protein Rheb homolog isoform X1 [K07208]
- raptor (105835795): regulatory-associated protein of mTOR isoform X1 [K07204]
- Tor (105830377): serine/threonine-protein kinase mTOR isoform X1 [K07203; EC 2.7.11.1]
- 105838320: uncharacterized protein LOC105838320 [K16184]
- PRAS40 (118644154): uncharacterized protein LOC118644154 [K16184]
- Lst8 (105836989): target of rapamycin complex subunit lst8 [K08266]
- S6k (105838857): ribosomal protein S6 kinase beta-1 [K04688; EC 2.7.11.1]
- 105840001: ribosomal protein S6 kinase beta-1 [K04688; EC 2.7.11.1]
- Tap42 (105840028): immunoglobulin-binding protein 1 [K17606]
- mts (105831626): serine/threonine-protein phosphatase 2A catalytic subunit beta isoform [K04382; EC 3.1.3.16]
- Atg1 (105836981): serine/threonine-protein kinase unc-51 [K08269; EC 2.7.11.1]
- Atg13 (105837706): autophagy-related protein 13 isoform X1 [K08331]
- Atg101 (105837279): autophagy-related protein 101 [K19730]
- Atg17 (105831129): RB1-inducible coiled-coil protein 1 isoform X1 [K17589]
- 105835347: autophagy-related protein 2 homolog B [K17906]
- 118644037: autophagy-related protein 2 homolog B-like [K17906]
- Atg18a (105838050): WD repeat domain phosphoinositide-interacting protein 2 isoform X1 [K17908]
- 105834718: WD repeat domain phosphoinositide-interacting protein 3 isoform X1 [K22991]
- 105840791: WD repeat domain phosphoinositide-interacting protein 4 isoform X1 [K22991]
- Atg9 (105832664): autophagy-related protein 9A [K17907]
- 105836282: transcription factor SPT20 homolog [K21245]
- Rab8 (105833438): ras-related protein Rab-8A isoform X1 [K07901]
- Rab39 (105839520): ras-related protein Rab-39B [K07925]
- 105838304: uncharacterized protein LOC105838304 isoform X1 [K14381]
- ref(2)P (105838655): sequestosome-1 isoform X1 [K14381]
- 118647063: uncharacterized protein LOC118647063 [K14381]
- IKKepsilon (105828924): inhibitor of nuclear factor kappa-B kinase subunit epsilon [K05410; EC 2.7.11.10]
- Rab1 (105833173): ras-related protein Rab-1A [K07874]
- RagA-B (105835546): ras-related GTP-binding protein A [K16185]
- RagC-D (105828475): ras-related GTP-binding protein C [K16186]
- Lkb1 (105830213): serine/threonine-protein kinase STK11 isoform X1 [K07298; EC 2.7.11.1]
- AMPKalpha (105828191): 5'-AMP-activated protein kinase catalytic subunit alpha-2 [K07198; EC 2.7.11.31]
- 105830981: cAMP-dependent protein kinase catalytic subunit beta [K04345; EC 2.7.11.11]
- Pka-C1 (105835161): cAMP-dependent protein kinase catalytic subunit 1 [K04345; EC 2.7.11.11]
- bsk (105837888): stress-activated protein kinase JNK isoform X2 [K04440; EC 2.7.11.24]
- 105831923: uncharacterized protein LOC105831923 [K04570]
- Atg6 (105840720): beclin-1-like protein isoform X1 [K08334]
- 105834604: nuclear receptor-binding factor 2 isoform X1 [K21246]
- Vps15 (105835445): phosphoinositide 3-kinase regulatory subunit 4 [K08333; EC 2.7.11.1]
- Pi3K59F (105829108): phosphatidylinositol 3-kinase catalytic subunit type 3 [K00914; EC 2.7.1.137]
- Atg14 (105838713): beclin 1-associated autophagy-related key regulator isoform X2 [K17889]
- 105832738: putative uncharacterized protein DDB_G0282133 isoform X1 [K17985]
- 105830565: vacuole membrane protein 1 isoform X1 [K21248]
- Syx17 (105837584): syntaxin-17 isoform X2 [K08491]
- Uvrag (105833479): UV radiation resistance-associated protein isoform X1 [K21249]
- EndoB (105831409): endophilin-B1 isoform X1 [K11248]
- Rubicon (105839658): run domain Beclin-1-interacting and cysteine-rich domain-containing protein isoform X2 [K19330]
- 105835774: serine/threonine-protein kinase kin-29 isoform X1 [K07359; EC 2.7.11.17]
- 105838917: mitogen-activated protein kinase kinase kinase 7 [K04427; EC 2.7.11.25]
- Ire1 (105835918): serine/threonine-protein kinase/endoribonuclease IRE1 [K08852; EC 2.7.11.1, 3.1.26.-]
- Itpr (105835203): inositol 1,4,5-trisphosphate receptor isoform X1 [K04958]
- 105834007: death-associated protein kinase 1 isoform X1 [K08803; EC 2.7.11.1]
- 105836693: high mobility group protein DSP1 isoform X2 [K10802]
- Gcn2 (105831880): eIF-2-alpha kinase GCN2 [K16196; EC 2.7.11.1]
- eIF2alpha (105839312): eukaryotic translation initiation factor 2 subunit 1 [K03237]
- 105831889: myotubularin-related protein 3 isoform X2 [K18082; EC 3.1.3.48, 3.1.3.64, 3.1.3.95]
- EDTP (105834376): myotubularin-related protein 14 [K18086; EC 3.1.3.64, 3.1.3.95]
- 105833038: zinc finger FYVE domain-containing protein 1 [K17603]
- Atg12 (105831271): autophagy protein 12-like [K08336]
- Atg5 (105830062): autophagy protein 5 [K08339]
- Atg16 (105832555): autophagy-related protein 16-1 isoform X2 [K17890]
- 118648503: autophagy-related protein 16-1-like isoform X1 [K17890]
- Atg7 (105834442): ubiquitin-like modifier-activating enzyme atg7 isoform X1 [K08337]
- Atg10 (105833836): ubiquitin-like-conjugating enzyme ATG10 [K17888]
- Atg3 (105835174): ubiquitin-like-conjugating enzyme ATG3 [K08343]
- Atg8a (105829296): gamma-aminobutyric acid receptor-associated protein [K08341]
- 105837759: microtubule-associated proteins 1A/1B light chain 3A [K10435]
- Atg4a (105835799): cysteine protease ATG4B isoform X1 [K08342; EC 3.4.22.-]
- Atg4b (105836063): cysteine protease ATG4D isoform X2 [K08342; EC 3.4.22.-]
- bchs (105839192): WD repeat and FYVE domain-containing protein 3 isoform X2 [K22262]
- 105836057: ubiquitin-60S ribosomal protein L40 [K02927]
- RpL40 (118644170): ubiquitin-60S ribosomal protein L40 [K02927]
- RpS27A (105831421): ubiquitin-40S ribosomal protein S27a [K02977]
- 105828509: polyubiquitin-A [K08770]
- Ubi-p63E (105829042): polyubiquitin-A [K08770]
- Snap29 (105838630): synaptosomal-associated protein 29 [K08509]
- Ykt6 (105836468): synaptobrevin homolog YKT6 [K08516]
- Syx7 (105829017): syntaxin-7 [K08488]
- Epg5 (105834772): ectopic P granules protein 5 homolog isoform X1 [K23883]
- Plekhm1 (105833076): pleckstrin homology domain-containing family M member 1 [K23282]
- Vps11 (105831910): vacuolar protein sorting-associated protein 11 homolog [K20179]
- Vps16A (105840136): vacuolar protein sorting-associated protein 16 homolog [K20180]
- dor (105834671): vacuolar protein sorting-associated protein 18 homolog isoform X1 [K20181]
- car (105840951): vacuolar protein sorting-associated protein 33A [K20182]
- Vps39 (105834155): vam6/Vps39-like protein [K20183]
- lt (105833172): vacuolar protein sorting-associated protein 41 homolog isoform X1 [K20184]
- Bruce (105838886): baculoviral IAP repeat-containing protein 6 isoform X1 [K10586; EC 2.3.2.23]
- Grasp65 (105835503): Golgi reassembly-stacking protein 2 [K26797]
- Rab7 (105828213): ras-related protein rab7 isoform X2 [K07897; EC 3.6.5.2]
- Lamp1 (105840970): lysosome-associated membrane glycoprotein 1 [K06528]
- cathD (105835079): lysosomal aspartic protease [K01379; EC 3.4.23.5]
- 105836265: lysosomal aspartic protease [K01379; EC 3.4.23.5]
- CtsL1 (105838322): cathepsin L [K01365; EC 3.4.22.15]
